Organism: Agaricicola taiwanensis. Proteins placed by automatic annotation (unreviewed entries).

Sub-pathway: FAD from FMN
Step 1 of 1: FAD synthase (EC 2.7.7.2); riboflavin kinase (EC 2.7.1.26). Genes: ribF (GCM10007276_09630, A0A8J2VNR3)
  FMN + ATP + H(+) = FAD + diphosphate [RHEA:17237]
  riboflavin + ATP = FMN + ADP + H(+) [RHEA:14357]

Pathway: FAD biosynthesis (cofactor biosynthesis) in Agaricicola taiwanensis.
